1,6-anhydro-N-acetylmuramate degradation in Thorsellia anophelis DSM 18579

Class: Amino-sugar metabolism. Proteins placed by automatic annotation (unreviewed entries).

Member: N-acetylmuramic acid 6-phosphate etherase (EC 4.2.1.126). Genes: murQ (SAMN02583745_01943, A0A1I0DEX1)
  N-acetyl-D-muramate 6-phosphate + H2O = N-acetyl-D-glucosamine 6-phosphate + (R)-lactate [RHEA:26410]
